Brassinosteroid signaling

Organism: Capsella rubella
Source: Plant Reactome R-CRU-5632095; GO: brassinosteroid mediated signaling pathway (GO:0009742)

Inferred computationally, by protein orthology, from the curated rice pathway; names of forms and residue numbers follow that pathway's proteins.

Part of: Hormone signaling, transport, and metabolism; Regulation of seed size

Steps, following the curated links (steps without a link are placed after those that make their inputs):

1. Phosphorylated BZR/BES transportd to the cytosol
phosphoprylated BZR/BES [nucleoplasm] → phosphoprylated BZR/BES [cytosol]
Where:
  phosphoprylated BZR/BES = any of Homologues of Phospho BES, Homologues of Phospho BZR1
  Homologues of Phospho BES = any of phospho-Carubv10009520m, phospho-Carubv10020629m, phospho-Carubv10005257m
  phospho-Carubv10009520m: with O-phospho-L-serine
  phospho-Carubv10020629m: with O-phospho-L-serine
  phospho-Carubv10005257m: with O-phospho-L-serine
  Homologues of Phospho BZR1 = any of phospho-Carubv10020674m, phospho-Carubv10005431m
  phospho-Carubv10020674m: with O-phospho-L-serine
  phospho-Carubv10005431m: with O-phospho-L-serine

2. Phospho BZR/BES is dephosphorylated
phosphoprylated BZR/BES → BZR/BES
Takes place in: nucleoplasm
Enzyme or catalyst: PP2A, phosphoprotein phosphatase activity (EC 3.1.3.55)
Where:
  BZR/BES = any of Homologues of BES like (LOC_Os07g39220), Homologues of BZR1 (LOC_Os01g10610)
  Homologues of BES like (LOC_Os07g39220) = any of Carubv10009520m, Carubv10020629m, Carubv10005257m
  Homologues of BZR1 (LOC_Os01g10610) = any of Carubv10020674m, Carubv10005431m
  PP2A = any of Homologues of PP2A-like (LOC_Os02g13110), Homologues of PP2A1 (LOC_Os06g36770), Homologues of PP2A2 (LOC_Os03g59060)
  Homologues of PP2A-like (LOC_Os02g13110) = any of Carubv10009416m, Carubv10008904m, Carubv10009074m, Carubv10013475m, Carubv10008951m
  Homologues of PP2A1 (LOC_Os06g36770) = any of Carubv10020704m, Carubv10009843m, Carubv10009845m, Carubv10020707m
  Homologues of PP2A2 (LOC_Os03g59060) = any of Carubv10017673m, Carubv10023677m
Followed by: step 3

3. Transcription of LIC
Outputs: Carubv10022368m
Takes place in: nucleoplasm

4. Transcription of BZR
Outputs: BZR/BES
Takes place in: nucleoplasm

5. transcription of ILI1
Outputs: Homologues of ILI (LOC_Os04g54900)
Takes place in: nucleoplasm
Activated by: BZR/BES
Inhibited by: Carubv10022368m
Where:
  Homologues of ILI (LOC_Os04g54900) = any of Carubv10018314m, Carubv10006122m, Carubv10010751m, Carubv10021619m, Carubv10019148m, Carubv10002337m

6. transcription of IBH1
Outputs: Carubv10024172m
Takes place in: nucleoplasm
Activated by: Carubv10022368m
Inhibited by: BZR/BES | Homologues of ILI (LOC_Os04g54900)

7. BZR recruits TPR
BZR/BES + TPL/TPR → BZR/TPR
Takes place in: nucleoplasm
Where:
  TPL/TPR = any of Homologues of TPL/TPR1 (Os01g0254100), Homologues of TPL/TPR2
  Homologues of TPL/TPR1 (Os01g0254100) = any of Carubv10021876m, Carubv10008139m
  Homologues of TPL/TPR2 = any of Carubv10007460m, Carubv10015642m
  BZR/TPR = complex of BZR/BES, TPL/TPR

8. BZR interacts with PIF4
BZR/BES + Homologues of PIF like (LOC_Os03g56950) → BZR/PIF4
Takes place in: nucleoplasm
Where:
  Homologues of PIF like (LOC_Os03g56950) = any of Carubv10017267m, Carubv10023275m, Carubv10017353m
  BZR/PIF4 = complex of BZR/BES, Homologues of PIF like (LOC_Os03g56950)

9. BIM1 like interacts with BZR
Carubv10006445m + BZR/BES → BZR/BIM1
Takes place in: nucleoplasm
Where:
  BZR/BIM1 = complex of Carubv10006445m, BZR/BES

10. OsBSU is phosphorylated
Homologues of OsBSU (LOC_Os05g05240) → Homologues of Phospho OsBSU
Takes place in: cytosol
Enzyme or catalyst: phospho-Carubv10006257m [plasma membrane], protein serine/threonine kinase activity (EC 2.7.11.-)
Where:
  Homologues of OsBSU (LOC_Os05g05240) = any of Carubv10012319m, Carubv10003201m, Carubv10008182m, Carubv10024614m
  Homologues of Phospho OsBSU = any of phospho-Carubv10012319m, phospho-Carubv10003201m, phospho-Carubv10008182m, phospho-Carubv10024614m
  phospho-Carubv10012319m: with O-phospho-L-serine
  phospho-Carubv10003201m: with O-phospho-L-serine
  phospho-Carubv10008182m: with O-phospho-L-serine
  phospho-Carubv10024614m: with O-phospho-L-serine
  phospho-Carubv10006257m: with O-phospho-L-serine

11. phosphorylated BSU transported to nucleus
Homologues of Phospho OsBSU [cytosol] → Homologues of Phospho OsBSU [nucleoplasm]

12. 14-3-3 binds Phospho BKT1
Carubv10001717m + phospho-Carubv10026745m → 14-3-3/Phospho BKI1 complex
Takes place in: cytosol
Where:
  phospho-Carubv10026745m: with O-phospho-L-serine
  14-3-3/Phospho BKI1 complex = complex of Carubv10001717m, phospho-Carubv10026745m

13. 14-3-3 retains Phospho BZR/BES in cytosol
Carubv10001717m + phosphoprylated BZR/BES → 14-3-3/Phosphorylated BZR complex
Takes place in: cytosol
Inhibited by: 14-3-3/Phospho BKI1 complex
Where:
  14-3-3/Phosphorylated BZR complex = complex of Carubv10001717m, phosphoprylated BZR/BES

14. Transcription of DLT
Outputs: Carubv10019945m
Takes place in: nucleoplasm

Participating genes (40): Carubv10001717m, Carubv10002337m, Carubv10003201m, Carubv10005257m, Carubv10005431m, Carubv10006122m, Carubv10006257m, Carubv10006445m, Carubv10007460m, Carubv10008139m, Carubv10008182m, Carubv10008904m, Carubv10008951m, Carubv10009074m, Carubv10009416m, Carubv10009520m, Carubv10009843m, Carubv10009845m, Carubv10010751m, Carubv10012319m, Carubv10013475m, Carubv10015642m, Carubv10017267m, Carubv10017353m, Carubv10017673m, Carubv10018314m, Carubv10019148m, Carubv10019945m, Carubv10020629m, Carubv10020674m, Carubv10020704m, Carubv10020707m, Carubv10021619m, Carubv10021876m, Carubv10022368m, Carubv10023275m, Carubv10023677m, Carubv10024172m, Carubv10024614m, Carubv10026745m